# Novobiocin biosynthesis - Chamaesiphon minutus
KEGG pathway cmp00401
Organism: Chamaesiphon minutus (Prokaryotes > Bacteria > Cyanobacteriota > Chamaesiphon)
Projected from a reference pathway through KEGG orthologs, so not all of it need apply to this organism.
Class: Metabolism > Biosynthesis of other secondary metabolites

[Reactions]
* L-Tyrosine <=> 3-(4-Hydroxyphenyl)pyruvate. L-Tyrosine + 2-Oxoglutarate <=> 3-(4-Hydroxyphenyl)pyruvate + L-Glutamate (R00734, EC 2.6.1.1, 2.6.1.9). Catalysed by aspartate aminotransferase: Cha6605_0125; histidinol-phosphate aminotransferase: Cha6605_4010.
